MapMan bin: Protein biosynthesis > ribosome biogenesis > rRNA biosynthesis > post-transcriptional rRNA modification > methylation > rRNA guanosine methyltransferase (RID2/Bud23/WBSCR22)
Species: Salvia bowleyana
Database: MapMan bin assignment (PLAZA 5.0)
Identifier: 17.1.1.2.1.4
Parent bin: Protein biosynthesis > ribosome biogenesis > rRNA biosynthesis > post-transcriptional rRNA modification > methylation

Genes assigned to this bin (1):
- SalBow8G1532
